Organism: Jaminaea rosea. Proteins placed by automatic annotation (unreviewed entries).

Other members. Genes: BDZ90DRAFT_233828 (A0A316ULJ4)

Pathway: protein neddylation (protein modification) in Jaminaea rosea.
